Organism: Epichloe festucae Fl1. Proteins placed by automatic annotation (unreviewed entries).

Sub-pathway: phosphatidylglycerol from CDP-diacylglycerol
Step 1 of 2: CDP-diacylglycerol--glycerol-3-phosphate 1-phosphatidyltransferase (EC 2.7.8.5). Genes: C2857_000187 (A0A7S9KTZ3)
  a CDP-1,2-diacyl-sn-glycerol + sn-glycerol 3-phosphate = a 1,2-diacyl-sn-glycero-3-phospho-(1'-sn-glycero-3'-phosphate) + CMP + H(+) [RHEA:12593]

Pathway: phosphatidylglycerol biosynthesis (phospholipid metabolism) in Epichloe festucae Fl1.
